Organism: Pan troglodytes

Ligands in cell-cell communication lists:
- PDPN: listed by ConnectomeDB2025; inferred from the human pair; PMID 25458834, 29853539

Receptor: CLEC1B